Organism: Streptomyces luteolifulvus. Proteins placed by automatic annotation (unreviewed entries).

Member: ribonucleoside-diphosphate reductase (EC 1.17.4.1). Genes: F7R91_10690 (A0A6H9V2V5), F7R91_10695 (A0A6H9V4I8)
  a 2'-deoxyribonucleoside 5'-diphosphate + [thioredoxin]-disulfide + H2O = a ribonucleoside 5'-diphosphate + [thioredoxin]-dithiol [RHEA:23252]

Pathway: DNA replication (genetic information processing) in Streptomyces luteolifulvus.
